Organism: Aquilegia oxysepala
Source: MapMan bin assignment (PLAZA 5.0)

Genes assigned to this bin (6):
Aqoxy1G00608, Aqoxy1G01986, Aqoxy1G02217, Aqoxy2G00454, Aqoxy2G01115, Aqoxy2G01785

MapMan bin: Protein homeostasis > ubiquitin-proteasome system > membrane-associated protein degradation > CDC48-NPL4-UFD1 chaperone complex > platform ATPase component CDC48
Identifier: 19.2.4.1.1
Parent bin: Protein homeostasis > ubiquitin-proteasome system > membrane-associated protein degradation > CDC48-NPL4-UFD1 chaperone complex
